MapMan bin: Cell cycle organisation > organelle division > plastid division > peptidoglycan system > UDP-N-acetylmuramic acid pentapeptide formation > enzyme MurC
Species: Musa acuminata
Database: MapMan bin assignment (PLAZA 5.0)
Identifier: 13.6.1.8.2.1
Parent bin: Cell cycle organisation > organelle division > plastid division > peptidoglycan system > UDP-N-acetylmuramic acid pentapeptide formation

Genes assigned to this bin (1):
- Ma02_g19540
